Miscellaneous transport and binding events

Organism: Caenorhabditis elegans
Source: Reactome R-CEL-5223345; GO: transmembrane transport (GO:0055085)

Inferred computationally, by protein orthology, from the curated human pathway; names of forms and residue numbers follow that pathway's proteins.

Part of: Transport of small molecules
Child pathways:
- Rhesus glycoproteins mediate ammonium transport

Evidence (PubMed): 19164095, 19234479

Steps (the source gives no order):

Step 1. ADD1:ADD2 binds DMTN
unc-115 + ADD1:ADD2 -> ADD1:ADD2:DMTN
Takes place in: cytosol
Where:
  ADD1:ADD2 = complex of Homologues of ADD2, add-1
  Homologues of ADD2 = any of add-2, add-1
  ADD1:ADD2:DMTN = complex of unc-115, ADD1:ADD2
Evidence (PubMed): 12951058, 18347014, 1840603, 7615546

Step 2. ADD1:ADD3 binds DMTN
unc-115 + ADD1:ADD3 -> ADD1:ADD3:DMTN
Takes place in: cytosol
Where:
  ADD1:ADD3 = complex of Homologues of ADD3(2-706), add-1
  Homologues of ADD3(2-706) = any of add-2, add-1
  ADD1:ADD3:DMTN = complex of unc-115, ADD1:ADD3
Evidence (PubMed): 12951058, 18347014, 1840603, 7615546

Step 3. CTNS cotransports CySS-, H+ from lysosomal lumen to cytosol
H+ [lysosomal lumen] + CySS- [lysosomal lumen] -> H+ [cytosol] + CySS- [cytosol]
Catalyst: ctns-1 [lysosomal membrane], L-cystine transmembrane transporter activity
Where:
  CySS- = L-cystine zwitterion
Evidence (PubMed): 10571941, 9537412, 27102039, 22649030

Step 4. TUSC3 transports Mg2+ from extracellular region to cytosol
Mg2+ [extracellular region] -> Mg2+ [cytosol]
Catalyst: TUSC3(1-348) (ZK686.3) [plasma membrane], magnesium ion transmembrane transporter activity
Evidence (PubMed): 19717468

Step 5. PQLC2 transports L-Arg,L-His,L-Lys from lysosomal lumen to cytosol
L-Arg,L-His,L-Lys [lysosomal lumen] -> L-Arg,L-His,L-Lys [cytosol]
Catalyst: laat-1 [lysosomal membrane], basic amino acid transmembrane transporter activity
Where:
  L-Arg,L-His,L-Lys = any of L-Arg, L-His, L-Lys
  L-Arg = L-argininium(1+)
  L-His = L-histidine zwitterion
  L-Lys = L-lysinium(1+)
Evidence (PubMed): 23169667
Leads on, in another pathway, to: histidine => urocanate + NH4+ (in Histidine catabolism)

Step 6. VRAC heteromer transports I-, Cl- from cytosol to extracellular region
I-, Cl- [cytosol] -> I-, Cl- [extracellular region]
Catalyst: VRAC heteromer [plasma membrane], volume-sensitive anion channel activity
Where:
  I-, Cl- = any of Cl-, I-
  I- = iodide
  VRAC heteromer = any of LRRC8A:LRRC8B, LRRC8A:LRRC8D, LRRC8A:LRRC8E
  LRRC8A:LRRC8B = complex of soc-2, soc-2
  LRRC8A:LRRC8D = complex of soc-2, soc-2
  LRRC8A:LRRC8E = complex of soc-2, soc-2
Evidence (PubMed): 26620797, 24725410, 26635246, 26824658, 24790029

Step 7. NIPAs transport Mg2+ from extracellular region to cytosol
Mg2+ [extracellular region] -> Mg2+ [cytosol]
Catalyst: nipa-1 [plasma membrane], magnesium ion transmembrane transporter activity
Evidence (PubMed): 17166836

Step 8. MAGT1 transports Mg2+ from extracellular region to cytosol
Mg2+ [extracellular region] -> Mg2+ [cytosol]
Catalyst: MAGT1 (ZK686.3) [plasma membrane], magnesium ion transmembrane transporter activity
Evidence (PubMed): 15804357, 19717468

Members (sub-pathways included) (10): ZK686.3, add-1, add-2, ctns-1, laat-1, nipa-1, rhr-1, rhr-2, soc-2, unc-115